succinate to chytochrome c oxidase via cytochrome c6 in Heterosigma akashiwo
Subsystem of 16bestgem Heterosigma akashiwo, a genome-scale metabolic model of Heterosigma akashiwo. It holds 3 reactions and 12 genes.

- dioxygen [cytosol] + 4 a reduced cytochrome c6 [cytosol] + 8 H+ [cytosol] => 4 H+ [extracellular] + 4 an oxidized cytochrome c6 [cytosol] + 2 H2O [cytosol]. cytochrome-c oxidase, encoded by (H_akashiwo_Contig181_6_1) or (H_akashiwo_Contig1736_3_1) or (H_akashiwo_Contig1426_4_1).
- 2 an oxidized cytochrome c6 [cytosol] + a plastoquinol [cytosol] + 2 H+ [extracellular] => 4 H+ [cytosol] + 2 a reduced cytochrome c6 [cytosol] + a plastoquinone [cytosol]. RXN1YI0-20, encoded by H_akashiwo_Contig732_1_1 and H_akashiwo_Contig89_18_1.
- succinate [extracellular] + a plastoquinone [cytosol] => fumarate [extracellular] + a plastoquinol [cytosol]. RXN1YI0-14, encoded by (H_akashiwo_Contig214_15_1 and H_akashiwo_Contig1191_1_1) or (H_akashiwo_Contig948_3_1) or (H_akashiwo_Contig226_10_1 and H_akashiwo_Contig286_12_1) or (H_akashiwo_Contig1926_2_1) or (H_akashiwo_Contig1191_1_1) or (H_akashiwo_Contig13_39_1).

Genes: H_akashiwo_Contig181_6_1, H_akashiwo_Contig1736_3_1, H_akashiwo_Contig1426_4_1, H_akashiwo_Contig214_15_1, H_akashiwo_Contig1191_1_1, H_akashiwo_Contig948_3_1, H_akashiwo_Contig226_10_1, H_akashiwo_Contig286_12_1, H_akashiwo_Contig1926_2_1, H_akashiwo_Contig13_39_1, H_akashiwo_Contig732_1_1, H_akashiwo_Contig89_18_1